Cysteine Metabolism in Alteromonas australica H 17
Subsystem of EMBL GEMs Alteromonas australica H 17, a genome-scale metabolic model of Alteromonas australica H 17. It holds 11 reactions and 22 genes.
The model file names no subsystems; reactions are grouped by the subsystem or pathway that their identifiers have in BiGG, VMH, KEGG or MetaCyc, so a group may be only a fragment of its pathway.

1. Alanyl aminopeptidase (cys-gly) (AMPTASECG), EC 3.4.13.18
   Cys-Gly + H2O => L-Cysteine + Glycine  (cytosol)
   Genes: pepN [WP_044057130_1] or EP13_RS12715 [WP_044057614_1] or pepB [WP_044058271_1] or pepA [WP_044059042_1] or EP13_RS11400 [WP_081869494_1]

2. Cysteine desulfurase (CYSDSF)
   L-Cysteine => L-Alanine + Sulfur  (cytosol)
   Genes: EP13_RS12715 [WP_044057614_1]

3. Sulfate adenyltransferase (SADT2), EC 2.7.7.4
   ATP + GTP + H2O + Sulfate => Adenosine 5'-phosphosulfate + GDP + Phosphate + Diphosphate  (cytosol)
   Genes: lepA [WP_044057555_1] or (cysN [WP_044056541_1] and cysD [WP_044056544_1])

4. Adenylyl-sulfate kinase (ADSK), EC 2.7.1.25
   Adenosine 5'-phosphosulfate + ATP => ADP + H+ + 3'-Phosphoadenylyl sulfate  (cytosol)
   Genes: cysC [WP_044056543_1] or EP13_RS07860 [WP_044056813_1]

5. Phosphoadenylyl-sulfate reductase (thioredoxin) (PAPSR), EC 1.8.4.8
   3'-Phosphoadenylyl sulfate + Reduced thioredoxin => 2 H+ + Adenosine 3',5'-bisphosphate + Sulfite + Oxidized thioredoxin  (cytosol)
   Genes: trxA [WP_044055842_1] or EP13_RS15590 [WP_044058087_1] or (trxA [WP_044055842_1] and EP13_RS15590 [WP_044058087_1]) or (trxA [WP_044055856_1] and EP13_RS15590 [WP_044058087_1])

6. 3',5'-bisphosphate nucleotidase (BPNT), EC 3.1.3.7
   H2O + Adenosine 3',5'-bisphosphate => AMP + Phosphate  (cytosol)
   Genes: cysQ [WP_044056542_1]

7. Sulfite reductase  NADPH2 (SULR), EC 1.8.1.2
   5 H+ + 3 Nicotinamide adenine dinucleotide phosphate - reduced + Sulfite => 3 H2O + Hydrogen sulfide + 3 Nicotinamide adenine dinucleotide phosphate  (cytosol)
   Genes: cysI [WP_044058088_1] and EP13_RS15600 [WP_044058089_1]

8. Cysteine synthase (CYSS), EC 2.5.1.65
   O-Acetyl-L-serine + Hydrogen sulfide => Acetate + L-Cysteine + H+  (cytosol)
   Genes: EP13_RS05545 [WP_044056426_1] or cysK [WP_044057256_1]

9. Phosphoadenylyl-sulfate reductase (glutaredoxin) (PAPSR2), EC 1.8.4.8
   Glutaredoxin (reduced) + 3'-Phosphoadenylyl sulfate => Glutaredoxin (oxidized) + 2 H+ + Adenosine 3',5'-bisphosphate + Sulfite  (cytosol)
   Genes: grxC [WP_044055817_1] or EP13_RS05965 [WP_044056502_1] or EP13_RS15590 [WP_044058087_1] or (grxC [WP_044055817_1] and EP13_RS15590 [WP_044058087_1]) or (EP13_RS05965 [WP_044056502_1] and EP13_RS15590 [WP_044058087_1])

10. Serine O-acetyltransferase (SERAT), EC 2.3.1.30
   Acetyl-CoA + L-Serine <=> O-Acetyl-L-serine + Coenzyme A  (cytosol)
   Genes: cysE [WP_044055558_1] or sufT [WP_044057611_1] or cysE [WP_044057616_1]

11. O-acetyl-L-serine sulfhydrylase (SLCYSS), EC 2.5.1.47
   O-Acetyl-L-serine + Thiosulfate => Acetate + S-Sulfo-L-cysteine  (cytosol)
   Genes: fliI [WP_044056346_1]

Genes: cysC, EP13_RS07860, pepN, EP13_RS12715, pepB, pepA, EP13_RS11400, cysQ, EP13_RS05545, cysK, trxA, EP13_RS15590, grxC, EP13_RS05965, lepA, cysN, cysD, cysE, sufT, fliI, cysI, EP13_RS15600